Protein homeostasis > ubiquitin-proteasome system > 26S proteasome > 19S regulatory particle > non-ATPase components > regulatory component RPN9
Erigeron canadensis, MapMan bin assignment (PLAZA 5.0)

Identifier: 19.2.5.2.2.8
Parent bin: Protein homeostasis > ubiquitin-proteasome system > 26S proteasome > 19S regulatory particle > non-ATPase components

Genes assigned to this bin (1):
- ECA240G2349
